Glycerol degradation via glycerol kinase pathway in Nocardiopsis sinuspersici

Class: Polyol metabolism. Proteins placed by automatic annotation (unreviewed entries).

Sub-pathway: sn-glycerol 3-phosphate from glycerol
Step 1 of 1: glycerol kinase (EC 2.7.1.30). Genes: glpK (NOSIN_16595, A0A1V3C355)
  glycerol + ATP = sn-glycerol 3-phosphate + ADP + H(+) [RHEA:21644]
